Organism: Pseudoxanthomonas composti. Proteins placed by automatic annotation (unreviewed entries).

Other members. Genes: EPA99_08085 (A0A4V1N196)

Pathway: methylamine degradation (one-carbon metabolism) in Pseudoxanthomonas composti.
